Pathway: Ribosome biogenesis in eukaryotes - Mycobacterium tuberculosis H37Rv
KEGG pathway mtv03008
Organism: Mycobacterium tuberculosis H37Rv (Prokaryotes > Bacteria > Actinomycetota > Mycobacterium)
Projected from a reference pathway through KEGG orthologs, so not all of it need apply to this organism.
Class: Genetic Information Processing > Translation

Ribosomes are the cellular factories responsible for making proteins. In eukaryotes, ribosome biogenesis involves the production and correct assembly of four rRNAs and about 80 ribosomal proteins. It requires hundreds of factors not present in the mature particle. In the absence of these proteins, ribosome biogenesis is stalled and cell growth is terminated even under optimal growth conditions. The primary pre-rRNA transcript is assembled into the 90S pre-ribosome, which contains both 40S and 60S assembly factors. Within this complex, the pre-rRNA is cleaved. pre-60S ribosomes are subjected to several sequential processing steps in the nucleoplasm involving numerous assembly intermediates before it is exported to the cytoplasm and matured into the 60S ribosomal subunit. The pre-40S ribosome is matured to the small ribosomal subunit in the cytoplasm by cleavage.

## Genes
RVBD_2925c: ribonuclease III Rnc [K03685; EC 3.1.26.3]
RVBD_2511: oligoribonuclease Orn [K13288; EC 3.1.-.-]
